Organism: Ceraceosorus bombacis. Proteins placed by automatic annotation (unreviewed entries).

Member: ribonucleoside-diphosphate reductase (EC 1.17.4.1). Genes: A0A0P1BJF3
  a 2'-deoxyribonucleoside 5'-diphosphate + [thioredoxin]-disulfide + H2O = a ribonucleoside 5'-diphosphate + [thioredoxin]-dithiol [RHEA:23252]

Pathway: DNA replication (genetic information processing) in Ceraceosorus bombacis.
